Histidine metabolism - Podospora pseudoanserina
KEGG pathway ppsa00340
Organism: Podospora pseudoanserina (Eukaryotes > Fungi > Ascomycetes > Sordariomycetes)
The steps and any description are KEGG's general ones. This genome's genes are matched to them by orthology.
Class: Metabolism > Amino acid metabolism

## Histidine biosynthesis, PRPP => histidine (module M00026, complete in this genome)
1. 5-Phospho-alpha-D-ribose 1-diphosphate <=> 1-(5-Phospho-D-ribosyl)-ATP. 1-(5-Phospho-D-ribosyl)-ATP + Diphosphate <=> ATP + 5-Phospho-alpha-D-ribose 1-diphosphate (R01071, EC 2.4.2.17). Catalysed by ATP phosphoribosyltransferase: HIS1 (QC764_112370).
2. 1-(5-Phospho-D-ribosyl)-ATP => Phosphoribosyl-AMP. 1-(5-Phospho-D-ribosyl)-ATP + H2O <=> Phosphoribosyl-AMP + Diphosphate (R04035, EC 3.6.1.31). Catalysed by phosphoribosyl-ATP pyrophosphohydrolase / phosphoribosyl-AMP cyclohydrolase / histidinol dehydrogenase: HIS4 (QC764_111510).
3. Phosphoribosyl-AMP => 5-(5-Phospho-D-ribosylaminoformimino)-1-(5-phosphoribosyl)-imidazole-4-carboxamide. Phosphoribosyl-AMP + H2O <=> 5-(5-Phospho-D-ribosylaminoformimino)-1-(5-phosphoribosyl)-imidazole-4-carboxamide (R04037, EC 3.5.4.19). Catalysed by phosphoribosyl-ATP pyrophosphohydrolase / phosphoribosyl-AMP cyclohydrolase / histidinol dehydrogenase: HIS4.
4. 5-(5-Phospho-D-ribosylaminoformimino)-1-(5-phosphoribosyl)-imidazole-4-carboxamide <=> N-(5'-Phospho-D-1'-ribulosylformimino)-5-amino-1-(5''-phospho-D-ribosyl)-4-imidazolecarboxamide (R04640, EC 5.3.1.16). Catalysed by phosphoribosylformimino-5-aminoimidazole carboxamide ribotide isomerase: HIS6 (QC764_701710).
5. N-(5'-Phospho-D-1'-ribulosylformimino)-5-amino-1-(5''-phospho-D-ribosyl)-4-imidazolecarboxamide => D-erythro-1-(Imidazol-4-yl)glycerol 3-phosphate. N-(5'-Phospho-D-1'-ribulosylformimino)-5-amino-1-(5''-phospho-D-ribosyl)-4-imidazolecarboxamide + L-Glutamine <=> D-erythro-1-(Imidazol-4-yl)glycerol 3-phosphate + 1-(5'-Phosphoribosyl)-5-amino-4-imidazolecarboxamide + L-Glutamate (R04558, EC 4.3.2.10). Catalysed by imidazole glycerol-phosphate synthase: HIS7 (QC764_213640).
6. D-erythro-1-(Imidazol-4-yl)glycerol 3-phosphate => 3-(Imidazol-4-yl)-2-oxopropyl phosphate. D-erythro-1-(Imidazol-4-yl)glycerol 3-phosphate <=> 3-(Imidazol-4-yl)-2-oxopropyl phosphate + H2O (R03457, EC 4.2.1.19). Catalysed by imidazoleglycerol-phosphate dehydratase: HIS3 (QC764_202860).
7. 3-(Imidazol-4-yl)-2-oxopropyl phosphate <=> L-Histidinol phosphate. L-Histidinol phosphate + 2-Oxoglutarate <=> 3-(Imidazol-4-yl)-2-oxopropyl phosphate + L-Glutamate (R03243, EC 2.6.1.9). Catalysed by histidinol-phosphate aminotransferase: HIS5 (QC764_122590).
8. L-Histidinol phosphate => L-Histidinol. L-Histidinol phosphate + H2O <=> L-Histidinol + Orthophosphate (R03013, EC 3.1.3.15). Catalysed by histidinol-phosphatase (PHP family): QC764_123030.
9. L-Histidinol => L-Histidinal. L-Histidinol + NAD+ <=> L-Histidinal + NADH + H+ (R03012, EC 1.1.1.23). Catalysed by phosphoribosyl-ATP pyrophosphohydrolase / phosphoribosyl-AMP cyclohydrolase / histidinol dehydrogenase: HIS4.
10. L-Histidinal => L-Histidine. L-Histidinal + H2O + NAD+ <=> L-Histidine + NADH + H+ (R01163, EC 1.1.1.23). Catalysed by phosphoribosyl-ATP pyrophosphohydrolase / phosphoribosyl-AMP cyclohydrolase / histidinol dehydrogenase: HIS4.

## Ergothioneine biosynthesis, fungi, histidine => ergothioneine (module M01061, complete in this genome)
1. L-Histidine => Hercynine. L-Histidine + 3 S-Adenosyl-L-methionine + H+ <=> Hercynine + 3 S-Adenosyl-L-homocysteine (R01169, EC 2.1.1.44). Catalysed by L-histidine Nalpha-methyltransferase / hercynylcysteine S-oxide synthase: EGT1 (QC764_303570).
2. Hercynine => S-(Hercyn-2-yl)-L-cysteine S-oxide. Hercynine + L-Cysteine + Oxygen <=> S-(Hercyn-2-yl)-L-cysteine S-oxide + H2O (R11014, EC 1.21.3.10). Catalysed by L-histidine Nalpha-methyltransferase / hercynylcysteine S-oxide synthase: EGT1.
3. S-(Hercyn-2-yl)-L-cysteine S-oxide => Ergothioneine. S-(Hercyn-2-yl)-L-cysteine S-oxide + Reduced acceptor <=> Ergothioneine + Pyruvate + Ammonia + Acceptor (R11023, EC 4.4.1.36). Catalysed by hercynylcysteine S-oxide lyase: QC764_300210.

## Further reactions
Imidazole-4-acetaldehyde => Imidazole-4-acetate. Imidazole-4-acetaldehyde + NAD+ + H2O <=> Imidazole-4-acetate + NADH + H+ (R04065, EC 1.2.1.3). Catalysed by aldehyde dehydrogenase (NAD+): ALD2 (QC764_0112860), QC764_404550, ALD5 (QC764_604990).
N-Methylhistamine => Methylimidazole acetaldehyde. N-Methylhistamine + H2O + Oxygen <=> Methylimidazole acetaldehyde + Ammonia + Hydrogen peroxide (R04674, EC 1.4.3.4). Catalysed by monoamine oxidase: QC764_403920.
Carnosine => beta-Alanyl-N(pi)-methyl-L-histidine. S-Adenosyl-L-methionine + Carnosine <=> S-Adenosyl-L-homocysteine + beta-Alanyl-N(pi)-methyl-L-histidine (R02144, EC 2.1.1.22). Catalysed by carnosine N-methyltransferase: QC764_212020.

## Modules complete in this genome
Histidine biosynthesis, PRPP => histidine (M00026)
Ergothioneine biosynthesis, fungi, histidine => ergothioneine (M01061)
